Organism: Pseudarcicella hirudinis. Proteins placed by automatic annotation (unreviewed entries).

Member: anhydro-N-acetylmuramic acid kinase (EC 2.7.1.170). Genes: anmK (SAMN04515674_103424, A0A1I5QY28)
  1,6-anhydro-N-acetyl-beta-muramate + ATP + H2O = N-acetyl-D-muramate 6-phosphate + ADP + H(+) [RHEA:24952]

Pathway: peptidoglycan recycling (cell wall biogenesis) in Pseudarcicella hirudinis.
